Organism: Limnohabitans parvus II-B4. Proteins placed by automatic annotation (unreviewed entries).

Member: thymidylate synthase (EC 2.1.1.45). Genes: thyA (B9Z37_11280, A0A315E4E2)
  dUMP + (6R)-5,10-methylene-5,6,7,8-tetrahydrofolate = 7,8-dihydrofolate + dTMP [RHEA:12104]

Pathway: dTTP biosynthesis (pyrimidine metabolism) in Limnohabitans parvus II-B4.
